Organism: Pseudomonas abietaniphila. Proteins placed by automatic annotation (unreviewed entries).

Sub-pathway: (S)-allantoin from urate
Step 3 of 3: 2-oxo-4-hydroxy-4-carboxy-5-ureidoimidazoline decarboxylase (EC 4.1.1.97). Genes: SAMN05216605_109262 (A0A1G8GV98)
  5-hydroxy-2-oxo-4-ureido-2,5-dihydro-1H-imidazole-5-carboxylate + H(+) = (S)-allantoin + CO2 [RHEA:26301]

Pathway: urate degradation (purine metabolism) in Pseudomonas abietaniphila.
